A KEGG organism pathway
Organism: Flavobacterium acetivorans (Prokaryotes > Bacteria > Bacteroidota > Flavobacterium)
Genes are placed on KEGG's reference pathway by orthology. The organism may not use every step.
Only part of this genome's gene assignments is listed here.

[Reactions]
* L-Tyrosine <=> 3-(4-Hydroxyphenyl)pyruvate. L-Tyrosine + 2-Oxoglutarate <=> 3-(4-Hydroxyphenyl)pyruvate + L-Glutamate (R00734, EC 2.6.1.9). Catalysed by histidinol-phosphate aminotransferase: hisC (LNP19_12130).

Name of this pathway: Novobiocin biosynthesis - Flavobacterium acetivorans
KEGG pathway fav00401
Class: Metabolism > Biosynthesis of other secondary metabolites
